RNA polymerase - Pedobacter endophyticus
KEGG pathway pex03020
Organism: Pedobacter endophyticus (Prokaryotes > Bacteria > Bacteroidota > Pedobacter)
Projected from a reference pathway through KEGG orthologs, so not all of it need apply to this organism.
Class: Genetic Information Processing > Transcription

Genes
  rpoB (IZT61_19420): DNA-directed RNA polymerase subunit beta [K03043; EC 2.7.7.6]
  rpoC (IZT61_19425): DNA-directed RNA polymerase subunit beta' [K03046; EC 2.7.7.6]
  IZT61_09140: DNA-directed RNA polymerase subunit alpha [K03040; EC 2.7.7.6]
